Protein lipoylation via exogenous pathway in Xenopus laevis

Class: Protein modification. Proteins placed by automatic annotation (unreviewed entries).

Sub-pathway: protein N(6)-(lipoyl)lysine from lipoate
Step 2 of 2: lipoyl amidotransferase (EC 2.3.1.200). Genes: lipt1.L (Q66KR7)
  N(6)-[(R)-lipoyl]-L-lysyl-[glycine-cleavage complex H protein] + L-lysyl-[lipoyl-carrier protein] = L-lysyl-[glycine-cleavage complex H protein] + N(6)-[(R)-lipoyl]-L-lysyl-[lipoyl-carrier protein] [RHEA:16413]
  (R)-lipoyl-5'-AMP + L-lysyl-[lipoyl-carrier protein] = N(6)-[(R)-lipoyl]-L-lysyl-[lipoyl-carrier protein] + AMP + 2 H(+) [RHEA:20473]

Not placed at a step:
Other members. Genes: lipt1.L (A0A8J0PZC1)
